Fatty acid biosynthesis in Heliomicrobium undosum

Class: Lipid metabolism. Proteins placed by automatic annotation (unreviewed entries).

Member: beta-ketoacyl-[acyl-carrier-protein] synthase III (EC 2.3.1.180); branched-chain beta-ketoacyl-[acyl-carrier-protein] synthase (EC 2.3.1.300). Genes: fabH (GTO91_05045, A0A845L5N7)
  malonyl-[ACP] + acetyl-CoA + H(+) = 3-oxobutanoyl-[ACP] + CO2 + CoA [RHEA:12080]
  2-methylpropanoyl-CoA + malonyl-[ACP] + H(+) = 4-methyl-3-oxopentanoyl-[ACP] + CO2 + CoA [RHEA:42268]
  3-methylbutanoyl-CoA + malonyl-[ACP] + H(+) = 5-methyl-3-oxohexanoyl-[ACP] + CO2 + CoA [RHEA:42272]
  (2S)-2-methylbutanoyl-CoA + malonyl-[ACP] + H(+) = (4S)-4-methyl-3-oxohexanoyl-[ACP] + CO2 + CoA [RHEA:42276]
Member: 3-oxoacyl-[acyl-carrier-protein] reductase (EC 1.1.1.100). Genes: fabG (GTO91_05060, A0A845L830)
  a (3R)-hydroxyacyl-[ACP] + NADP(+) = a 3-oxoacyl-[ACP] + NADPH + H(+) [RHEA:17397]
Member: beta-ketoacyl-[acyl-carrier-protein] synthase I (EC 2.3.1.41); beta-ketoacyl-[acyl-carrier-protein] synthase II (EC 2.3.1.179). Genes: fabF (GTO91_05075, A0A845L2M0)
  a fatty acyl-[ACP] + malonyl-[ACP] + H(+) = a 3-oxoacyl-[ACP] + holo-[ACP] + CO2 [RHEA:22836]
  (9Z)-hexadecenoyl-[ACP] + malonyl-[ACP] + H(+) = 3-oxo-(11Z)-octadecenoyl-[ACP] + holo-[ACP] + CO2 [RHEA:55040]
Other members. Genes: accB (GTO91_01825, A0A845KXS5), acpP (GTO91_05065, A0A845KYQ4)
